Organism: Martelella mediterranea. Proteins placed by automatic annotation (unreviewed entries).

Member: glycine hydroxymethyltransferase (EC 2.1.2.1); D-alanine 2-hydroxymethyltransferase (EC 2.1.2.7). Genes: glyA (EDC90_1004175, A0A4R3NWX4), glyA (EDC90_100150, A0A4R3NZ95)
  (6R)-5,10-methylene-5,6,7,8-tetrahydrofolate + glycine + H2O = (6S)-5,6,7,8-tetrahydrofolate + L-serine [RHEA:15481]
  (6R)-5,10-methylene-5,6,7,8-tetrahydrofolate + D-alanine + H2O = 2-methylserine + (6S)-5,6,7,8-tetrahydrofolate [RHEA:10064]
Member: methylenetetrahydrofolate reductase (NADH) (EC 1.5.1.54); methylenetetrahydrofolate reductase [NAD(P)H] (EC 1.5.1.20). Genes: EDC90_102015 (A0A4V2V440)
  (6S)-5-methyl-5,6,7,8-tetrahydrofolate + NAD(+) = (6R)-5,10-methylene-5,6,7,8-tetrahydrofolate + NADH + H(+) [RHEA:19821]
Member: methylenetetrahydrofolate dehydrogenase (NADP(+)) (EC 1.5.1.5); methenyltetrahydrofolate cyclohydrolase (EC 3.5.4.9). Genes: folD (EDC90_1002114, A0A4R3NXQ9)
  (6R)-5,10-methylene-5,6,7,8-tetrahydrofolate + NADP(+) = (6R)-5,10-methenyltetrahydrofolate + NADPH [RHEA:22812]
  (6R)-5,10-methenyltetrahydrofolate + H2O = (6R)-10-formyltetrahydrofolate + H(+) [RHEA:23700]
Other members. Genes: EDC90_102319 (A0A4V2V3Y9)

Pathway: tetrahydrofolate interconversion (one-carbon metabolism) in Martelella mediterranea.
